Enzyme: Ube2i
Organism: Mus musculus (translated from human by orthology)
Modification: sumoylation
Protein name: SUMO-conjugating enzyme UBC9

Substrates and sites (the sources may list a subunit or partner of the modifying enzyme):
Arnt: Lys245 [HPRD; PMID 12354770]
Bmal1: Lys259 [HPRD; PMID 18644859]
Cebpa: Lys159 [SIGNOR; PMID 12511558]
Fos: Lys265 [SIGNOR; PMID 16055711]
Foxl2: Lys25 [SIGNOR; PMID 19744555]
Hdac1: Lys444 [HPRD; PMID 11960997]
Hsf2: Lys82 [HPRD; PMID 11278381]; Lys139 [HPRD; PMID 11278381]; Lys151 [HPRD; PMID 11278381]
Jun: Lys229 [SIGNOR; PMID 16055711]; Lys257 [SIGNOR; PMID 16055711]
Plag1: Lys244 [SIGNOR; PMID 15208321]; Lys263 [SIGNOR; PMID 15208321]
Smad4: Lys113 [HPRD, SIGNOR; PMID 12621041]; Lys158 [HPRD, SIGNOR; PMID 12621041]
Tfap2b: Lys21 [HPRD; PMID 12072434]
Tfap2c: Lys10 [HPRD; PMID 12072434]
Ube2i: Lys14 [HPRD; PMID 18691969]
Zhx1: Lys159 [SIGNOR; PMID 23686912]; Lys626 [SIGNOR; PMID 23686912]